CDP-diacylglycerol biosynthesis in Streptomyces xanthii

Class: Phospholipid metabolism. Proteins placed by automatic annotation (unreviewed entries).

Sub-pathway: CDP-diacylglycerol from sn-glycerol 3-phosphate
Step 3 of 3: phosphatidate cytidylyltransferase (EC 2.7.7.41). Genes: IAG42_09540 (A0A7H1BIR5)
  a 1,2-diacyl-sn-glycero-3-phosphate + CTP + H(+) = a CDP-1,2-diacyl-sn-glycerol + diphosphate [RHEA:16229]
